Organism: Planotetraspora silvatica. Proteins placed by automatic annotation (unreviewed entries).

Sub-pathway: D-glyceraldehyde 3-phosphate and beta-D-fructose 6-phosphate from D-ribose 5-phosphate and D-xylulose 5-phosphate (non-oxidative stage)
Step 2 of 3: transaldolase (EC 2.2.1.2). Genes: talA (Psi02_44890, A0A8J3XPC8)
  D-sedoheptulose 7-phosphate + D-glyceraldehyde 3-phosphate = D-erythrose 4-phosphate + beta-D-fructose 6-phosphate [RHEA:17053]

Sub-pathway: D-ribulose 5-phosphate from D-glucose 6-phosphate (oxidative stage)
Step 1 of 3: glucose-6-phosphate dehydrogenase (NADP(+)) (EC 1.1.1.49); glucose-6-phosphate dehydrogenase [NAD(P)(+)] (EC 1.1.1.363). Genes: zwf_2 (Psi02_32370, A0A8J3UJB5), zwf_3 (Psi02_44910, A0A8J3XN25), zwf_1 (Psi02_27770, A0A8J3XRN4)
  D-glucose 6-phosphate + NADP(+) = 6-phospho-D-glucono-1,5-lactone + NADPH + H(+) [RHEA:15841]
Step 2 of 3: 6-phosphogluconolactonase (EC 3.1.1.31). Genes: pgl (Psi02_44930, A0A8J3ULK5)
  6-phospho-D-glucono-1,5-lactone + H2O = 6-phospho-D-gluconate + H(+) [RHEA:12556]
Step 3 of 3: phosphogluconate dehydrogenase (NADP(+)-dependent, decarboxylating) (EC 1.1.1.44). Genes: gnd (Psi02_69780, A0A8J3XRQ4)
  6-phospho-D-gluconate + NADP(+) = D-ribulose 5-phosphate + CO2 + NADPH [RHEA:10116]

Pathway: pentose phosphate pathway (carbohydrate degradation) in Planotetraspora silvatica.
